One subsystem of Gut microbiome atlas model msp_0452, a genome-scale metabolic model of unclassified Clostridiales 5 (metagenomic species pangenome msp_0452): 11 reactions.
The model file names no subsystems; reactions are grouped by the subsystem or pathway that their identifiers have in BiGG, VMH, KEGG or MetaCyc, so a group may be only a fragment of its pathway.

1. L-Arogenate hydro-lyase (decarboxylating), EC 4.2.1.51, 4.2.1.91
   H+ + Pretyrosine => H2O + CO2 + L-Phenylalanine  (cytosol)

2. Phosphoenolpyruvate:D-erythrose-4-phosphate, EC 2.5.1.54, 4.1.2.15
   H2O + Phosphoenolpyruvate + D-Erythrose4-phosphate => Phosphate + H+ + DAHP  (cytosol)

3. 2-Dehydro-3-deoxy-D-arabino-heptonate 7-phosphate phosphate-lyase, EC 4.2.3.4, 4.6.1.3
   DAHP => Phosphate + H+ + 5-Dehydroquinate  (cytosol)

4. 3-Dehydroquinate hydro-lyase, EC 4.2.1.10
   5-Dehydroquinate => H2O + 3-Dehydroshikimate  (cytosol)

5. Shikimate:NADP+ 5-oxidoreductase, EC 1.1.1.25, 1.1.1.282
   NADP + Shikimate <=> NADPH + H+ + 3-Dehydroshikimate  (cytosol)

6. ATP:shikimate 3-phosphotransferase, EC 2.7.1.71
   ATP + Shikimate => ADP + 3-phosphoshikimate  (cytosol)

7. Phosphoenolpyruvate:3-phosphoshikimate, EC 2.5.1.19
   Phosphoenolpyruvate + 3-phosphoshikimate <=> Phosphate + H+ + 5-O--1-Carboxyvinyl-3-phosphoshikimate  (cytosol)

8. 5-O-(1-Carboxyvinyl)-3-phosphoshikimate phosphate-lyase, EC 4.2.3.5
   5-O--1-Carboxyvinyl-3-phosphoshikimate => Phosphate + H+ + Chorismate  (cytosol)

9. Chorismate pyruvatemutase, EC 5.4.99.5
   Chorismate => Prephenate  (cytosol)

10. Prephenate hydro-lyase (decarboxylating), EC 4.2.1.51, 4.2.1.91
   H+ + Prephenate => H2O + CO2 + Phenylpyruvate  (cytosol)

11. Prephenate:NAD+ oxidoreductase(decarboxylating), EC 1.3.1.12, 1.3.1.43, 1.3.1.52
   NAD + Prephenate => NADH + CO2 + p-hydroxyphenylpyruvate  (cytosol)

Subsystem: Phenylalanine, tyrosine and tryptophan biosynthesis